Redox homeostasis > glutathione-based redox regulation > glutathione degradation > deaminated-glutathione amidase
Spirodela polyrhiza, MapMan bin assignment (MapMan store resource 545)

Identifier: 10.3.2.3
Parent bin: Redox homeostasis > glutathione-based redox regulation > glutathione degradation

Genes assigned to this bin (1):
- spipo6g0068300
